Exchange and demand reactions in unclassified Anaeroplasmataceae (metagenomic species pangenome msp_0826)
Subsystem of Gut microbiome atlas model msp_0826, a genome-scale metabolic model of unclassified Anaeroplasmataceae (metagenomic species pangenome msp_0826). It holds 124 reactions.

Boundary reactions, boundary, both ways: Cl-; Cu2+; Mg; Ca2+; H2O; H2; Fe2+; fe3; L-Alanine; L-Arginine; L-Asparagine; L-Aspartate; L-Cysteine; L-Glutamate; L-Glutamine; L-Histidine; L-Isoleucine; L-Leucine; L-Lysine; L-Methionine; L-Phenylalanine; L-Threonine; L-Tryptophan; L-Tyrosine; L-Valine; Glycine; L-Proline; Mn2+; Co2+; Folate; H+; Zn2+; L-Serine.
Boundary reactions, boundary, closed by default: Sulfate; NH3; O2; H2S; Amylotriose; BIOT; Cytidine; Cytosine; D-Alanine; Deoxyguanosine; Deoxyinosine; Deoxyuridine; Glycerol; GSH; Guanine; Homocysteine; L-Inositol; PPi; XAN; 5'-Deoxyadenosine; Cys-Gly; Glycolaldehyde; Maltohexaose; Methanol; N-Acetyl-D-glucosamine; Putrescine; Sorbitol; Spermidine; Thiamin; Adenine; Nicotinamide; 4-Hydroxybenzoate; D-Glutamate; N-Acetyl-D-mannosamine; Siroheme; Menaquinone 7; 2-Demethylmenaquinone 8; Menaquinone 8; Ubiquinone-8; Neu5Ac; Nicotinamide ribonucleotide; 1,2-Diacyl-sn-glycerol dioctadecanoyl; L-Fucose; Arabinan; Amylose; Melitose; H2O2; Sulfite; N2.
Boundary reactions, boundary, leaves the system: Biomass; D-Lactate; Ethanol; Formate; Propionate; CO2; Acetate; Succinate; Acetaldehyde; Choline; Acetoacetate; Formaldehyde; Fumarate; indol; Isovaleric acid.
Boundary reactions, boundary, enters the system: Phosphate; D-Glucose; Adenosine; AMP; Deoxyadenosine; Deoxycytidine; D-Ribose; Heme; HYXN; Inosine; LACT; L-Arabinose; Maltose; Niacin; Pyridoxal; Riboflavin; Sucrose; Thymidine; Thyminose; Uracil; Uridine; PAN; D-Fructose; D-Mannose; beta D-Galactose; Starch; Melibiose.